UMP biosynthesis via salvage pathway in Gossypium australe

Class: Pyrimidine metabolism. Proteins placed by automatic annotation (unreviewed entries).

Sub-pathway: UMP from uridine
Step 1 of 1: uridine/cytidine kinase (EC 2.7.1.48). Genes: uprt (EPI10_018857, A0A5B6UH67), uprt (EPI10_013939, A0A5B6UR83)
  uridine + ATP = UMP + ADP + H(+) [RHEA:16825]
  cytidine + ATP = CMP + ADP + H(+) [RHEA:24674]
Step 1 of 1: uridine/cytidine kinase (EC 2.7.1.48). Genes: uprt (EPI10_008574, A0A5B6V5M7), uprt (EPI10_002354, A0A5B6VE47), uprt (EPI10_030807, A0A5B6WZL2)
  cytidine + ATP = CMP + ADP + H(+) [RHEA:24674]
  uridine + ATP = UMP + ADP + H(+) [RHEA:16825]

Not placed at a step:
Other members. Genes: EPI10_020021 (A0A5B6WEE0), uprt (EPI10_030807, A0A5B6X1Q9)
